Organism: Tripterygium wilfordii
Source: MapMan bin assignment (PLAZA 5.0)

Genes assigned to this bin (1):
- TWI75G1656

MapMan bin: Carbohydrate metabolism > starch metabolism > granule initiation > initiation factor (MFP1)
Identifier: 3.2.1.4
Parent bin: Carbohydrate metabolism > starch metabolism > granule initiation
